One subsystem of pAo_draft (panAsp-GEM), a genome-scale metabolic model of Aspergillus oryzae: 26 reactions and 28 genes.

reaction | equation | compartment | EC | gene rule | PMID
Aspartate transaminase | L-glutamate + oxaloacetate <=> 2-oxoglutarate + L-aspartate | mitochondrion | 2.6.1.1 | AO090003001171;AO090003001172 or AO090011000679 or AO090120000135 | -
Alanine aminotransferase | L-glutamate + pyruvate <=> 2-oxoglutarate + L-alanine | mitochondrion | 2.6.1.2 | AO090003000164 | -
Aspartyl-tRNA synthetase | L-aspartate + ATP + transfer RNA => AMP + L-aspartyl-tRNA(Asp) + diphosphate | mitochondrion | 6.1.1.12 | AO090005000838 | -
Cysteine desulfurase | L-cysteine + cysteine-[enzyme] => L-alanine + S-sulfanylcysteine-[enzyme] | mitochondrion | 2.8.1.7 | AO090020000619 | -
D-aspartate oxidase | D-aspartate + H2O + oxygen => hydrogen peroxide + NH3 + oxaloacetate | cytoplasm | 1.4.3.1 | AO090012000898;AO090026000714;AO090026000715 | -
Aspartate transaminase | L-glutamate + oxaloacetate <=> 2-oxoglutarate + L-aspartate | cytoplasm | 2.6.1.1 | AO090003000931 or cluster_10972 or cluster_12511 or AO090012000899;AO090005000187 or AO090120000135 | -
Alanine aminotransferase | L-glutamate + pyruvate <=> 2-oxoglutarate + L-alanine | cytoplasm | 2.6.1.2 | AO090003000164 | -
Alanyl-tRNA synthetase | L-alanine + ATP + transfer RNA => AMP + L-alanyl-tRNA(Ala) + diphosphate | cytoplasm | 6.1.1.7 | AO090103000001 | -
Alanine racemase | D-alanine <=> L-alanine | cytoplasm | 5.1.1.1 | - | -
Asparagine synthase (glutamine-hydrolysing) | L-aspartate + ATP + L-glutamine => AMP + L-asparagine + L-glutamate + diphosphate | cytoplasm | 6.3.5.4 | AO090023000896;AO090023000897 or AO090103000353;AO090103000354 or AO090120000182;AO090120000180 | -
Asparaginase | L-asparagine => L-aspartate + NH3 | cytoplasm | 3.5.1.1 | AO090005000816 or AO090003000216;AO090003000215 | -
Asparagine synthetase | L-aspartate + ATP + NH3 => AMP + L-asparagine + diphosphate | cytoplasm | 6.3.1.1 | AO090009000460 | -
Asparaginyl-tRNA synthetase | L-asparagine + ATP + transfer RNA => AMP + L-asparaginyl-tRNA(Asn) + diphosphate | cytoplasm | 6.1.1.22 | AO090001000680 | -
Aspartokinase | L-aspartate + ATP => ADP + 4-phospho-L-aspartate | cytoplasm | 2.7.2.4 | AO090009000702 | -
Aspartate-semialdehyde dehydrogenase | 4-phospho-L-aspartate + NADPH => L-aspartate 4-semialdehyde + phosphate + NADP(+) | cytoplasm | 1.2.1.11 | AO090020000314;AO090020000313 | -
L-amino-acid oxidase | L-aspartate + H2O + oxygen => hydrogen peroxide + NH3 + oxaloacetate | cytoplasm | 1.4.3.2 | AO090010000640;AO090010000639 or AO090010000405 | -
Aspartyl-tRNA synthetase | L-aspartate + ATP + transfer RNA => AMP + L-aspartyl-tRNA(Asp) + diphosphate | cytoplasm | 6.1.1.12 | AO090005000838 or AO090023000726 or AO090026000603;AO090026000604 | -
Carnitine O-acyltransferase | lauroyl-CoA + carnitine <=> dodecanoyl-carnitine + CoA | cytoplasm | 2.3.1.7 | AO090026000404 | -
Carnitine O-acyltransferase | lauroyl-CoA + carnitine <=> dodecanoyl-carnitine + CoA | mitochondrion | 2.3.1.7 | AO090001000295;AO090001000294 or AO090026000404 | -
Carnitine O-acyltransferase | myristoyl-CoA + carnitine <=> myristoyl-carnitine + CoA | cytoplasm | 2.3.1.7 | AO090026000404 | -
Carnitine O-acyltransferase | myristoyl-CoA + carnitine <=> myristoyl-carnitine + CoA | mitochondrion | 2.3.1.7 | AO090001000295;AO090001000294 or AO090026000404 | -
Carnitine O-acyltransferase | palmitoyl-CoA + carnitine <=> palmitoyl-carnitine + CoA | cytoplasm | 2.3.1.7 | AO090026000404 | -
Carnitine O-acyltransferase | palmitoyl-CoA + carnitine <=> palmitoyl-carnitine + CoA | mitochondrion | 2.3.1.7 | AO090001000295;AO090001000294 or AO090026000404 | -
Carnitine O-acyltransferase | stearoyl-CoA + carnitine <=> stearoyl-carnitine + CoA | cytoplasm | 2.3.1.7 | AO090026000404 | -
Carnitine O-acyltransferase | stearoyl-CoA + carnitine <=> stearoyl-carnitine + CoA | mitochondrion | 2.3.1.7 | AO090001000295;AO090001000294 or AO090026000404 | -
Asparaginyl-tRNA synthetase | L-asparagine + ATP + transfer RNA => AMP + L-asparaginyl-tRNA(Asn) + diphosphate | mitochondrion | 6.1.1.22 | AO090005001288;AO090005001286 | -

Subsystem: Alanine/aspartate and asparagine metabolism